# Pyrimidine Metabolism (SMP0448612)

Organism: Helicobacter cinaedi CCUG 18818 = ATCC BAA-847
Category: Metabolite Pathway / Metabolic
Propagated by homology from SMP0000959

## Summary
The metabolism of pyrimidines begins with L-glutamine interacting with water molecule and a hydrogen carbonate through an ATP driven carbamoyl phosphate synthetase resulting in a hydrogen ion, an ADP, a phosphate, an L-glutamic acid and a carbamoyl phosphate. The latter compound interacts with an L-aspartic acid through a aspartate transcarbamylase resulting in a phosphate, a hydrogen ion and a N-carbamoyl-L-aspartate. The latter compound interacts with a hydrogen ion through a dihydroorotase resulting in the release of a water molecule and a 4,5-dihydroorotic acid. This compound interacts with an ubiquinone-1 through a dihydroorotate dehydrogenase, type 2 resulting in a release of an ubiquinol-1 and an orotic acid. The orotic acid then interacts with a phosphoribosyl pyrophosphate through a orotate phosphoribosyltransferase resulting in a pyrophosphate and an orotidylic acid. The latter compound then interacts with a hydrogen ion through an orotidine-5 '-phosphate decarboxylase, resulting in an release of carbon dioxide and an Uridine 5' monophosphate. The Uridine 5' monophosphate process to get phosphorylated by an ATP driven UMP kinase resulting in the release of an ADP and an Uridine 5--diphosphate. Uridine 5-diphosphate can be metabolized in multiple ways in order to produce a Deoxyuridine triphosphate. 1.-Uridine 5-diphosphate interacts with a reduced thioredoxin through a ribonucleoside diphosphate reductase 1 resulting in the release of a water molecule and an oxidized thioredoxin and an dUDP. The dUDP is then phosphorylated by an ATP through a nucleoside diphosphate kinase resulting in the release of an ADP and a DeoxyUridine triphosphate. 2.-Uridine 5-diphosphate interacts with a reduced NrdH glutaredoxin-like protein through a Ribonucleoside-diphosphate reductase 1 resulting in a release of a water molecule, an oxidized NrdH glutaredoxin-like protein and a dUDP. The dUDP is then phosphorylated by an ATP through a nucleoside diphosphate kinase resulting in the release of an ADP and a DeoxyUridine triphosphate. 3.-Uridine 5-diphosphate is phosphorylated by an ATP-driven nucleoside diphosphate kinase resulting in an ADP and an Uridinetriphosphate. The latter compound interacts with a reduced flavodoxin through ribonucleoside-triphosphate reductase resulting in the release of an oxidized flavodoxin, a water molecule and a Deoxyuridine triphosphate 4.-Uridine 5-diphosphate is phosphorylated by an ATP-driven nucleoside diphosphate kinase resulting in an ADP and an Uridinetriphosphate The uridine triphosphate interacts with a L-glutamine and a water molecule through an ATP driven CTP synthase resulting in an ADP, a phosphate, a hydrogen ion, an L-glutamic acid and a cytidine triphosphate. The cytidine triphosphate interacts with a reduced flavodoxin through a ribonucleoside-triphosphate reductase resulting in the release of a water molecule, an oxidized flavodoxin and a dCTP. The dCTP interacts with a water molecule and a hydrogen ion through a dCTP deaminase resulting in a release of an ammonium molecule and a Deoxyuridine triphosphate. 5.-Uridine 5-diphosphate is phosphorylated by an ATP-driven nucleoside diphosphate kinase resulting in an ADP and an Uridinetriphosphate The uridine triphosphate interacts with a L-glutamine and a water molecule through an ATP driven CTP synthase resulting in an ADP, a phosphate, a hydrogen ion, an L-glutamic acid and a cytidine triphosphate. The cytidine triphosphate then interacts spontaneously with a water molecule resulting in the release of a phosphate, a hydrogen ion and a CDP. The CDP then interacts with a reduced NrdH glutaredoxin-like protein through a ribonucleoside-diphosphate reductase 2 resulting in the release of a water molecule, an oxidized NrdH glutaredoxin-like protein and a dCDP. The dCDP is then phosphorylated through an ATP driven nucleoside diphosphate kinase resulting in an ADP and a dCTP. The dCTP interacts with a water molecule and a hydrogen ion through a dCTP deaminase resulting in a release of an ammonium molecule and a Deoxyuridine triphosphate. 6.-Uridine 5-diphosphate is phosphorylated by an ATP-driven nucleoside diphosphate kinase resulting in an ADP and an Uridinetriphosphate The uridine triphosphate interacts with a L-glutamine and a water molecule through an ATP driven CTP synthase resulting in an ADP, a phosphate, a hydrogen ion, an L-glutamic acid and a cytidine triphosphate. The cytidine triphosphate then interacts spontaneously with a water molecule resulting in the release of a phosphate, a hydrogen ion and a CDP. The CDP interacts with a reduced thioredoxin through a ribonucleoside diphosphate reductase 1 resulting in a release of a water molecule, an oxidized thioredoxin and a dCDP. The dCDP is then phosphorylated through an ATP driven nucleoside diphosphate kinase resulting in an ADP and a dCTP. The dCTP interacts with a water molecule and a hydrogen ion through a dCTP deaminase resulting in a release of an ammonium molecule and a Deoxyuridine triphosphate. The deoxyuridine triphosphate then interacts with a water molecule through a nucleoside triphosphate pyrophosphohydrolase resulting in a release of a hydrogen ion, a phosphate and a dUMP. The dUMP then interacts with a methenyltetrahydrofolate through a thymidylate synthase resulting in a dihydrofolic acid and a 5-thymidylic acid. Then 5-thymidylic acid is then phosphorylated through a nucleoside diphosphate kinase resulting in the release of an ADP and thymidine 5'-triphosphate.

## Genes in the diagram
HCBAA847_0333, HCBAA847_1083, HCBAA847_2216

## Compounds and other labels in the diagram
4,5-Dihydroorotic acid; 5,10-methenyltetrahydrofolate mono-L-glutamate; 5-Thymidylic acid; Adenosine diphosphate; Adenosine triphosphate; Ammonium; an oxidized flavodoxin; an oxidized NrdH glutaredoxin-like protein; a reduced flavodoxin; a reduced NrdH glutaredoxin-like protein; Carbamoyl phosphate; Carbon dioxide; Cytidine triphosphate; Deoxyuridine triphosphate; Dihydrofolic acid; Hydrogen carbonate; Hydrogen Ion; L-Aspartic acid;  L-Glutamate; L-Glutamic acid; L-Glutamine; N-carbamoyl-L-aspartate; Orotic acid; Orotidylic acid; oxidized thioredoxin ; Phosphate; Phosphoribosyl pyrophosphate; Pyrophosphate; reduced thioredoxin; Thymidine 5'-triphosphate; Ubiquinol-1; Ubiquinone-1; Uridine 5'-diphosphate; Uridine 5'-monophosphate; Uridine triphosphate; Water